Organism: Cytobacillus dafuensis. Proteins placed by automatic annotation (unreviewed entries).

Sub-pathway: glycine from L-serine
Step 1 of 1: glycine hydroxymethyltransferase (EC 2.1.2.1). Genes: glyA (FSZ17_21990, A0A5B8Z9R1)
  (6R)-5,10-methylene-5,6,7,8-tetrahydrofolate + glycine + H2O = (6S)-5,6,7,8-tetrahydrofolate + L-serine [RHEA:15481]

Pathway: glycine biosynthesis (amino-acid biosynthesis) in Cytobacillus dafuensis.
